3-deoxy-D-manno-octulosonate biosynthesis in Marinobacter santoriniensis NKSG1

Class: Carbohydrate biosynthesis. Proteins placed by automatic annotation (unreviewed entries).

Sub-pathway: 3-deoxy-D-manno-octulosonate from D-ribulose 5-phosphate
Step 2 of 3: 3-deoxy-8-phosphooctulonate synthase (EC 2.5.1.55). Genes: kdsA (MSNKSG1_03986, M7DFN2)
  D-arabinose 5-phosphate + phosphoenolpyruvate + H2O = 3-deoxy-alpha-D-manno-2-octulosonate-8-phosphate + phosphate [RHEA:14053]
